AGORA2 Lactobacillus vaccinostercus DSM 20634: Tryptophan metabolism
Organism: Lactobacillus vaccinostercus DSM 20634
8 reactions and 8 genes.
Reactions are grouped by the subsystem they have in other AGORA2 strains.

- chorismate + L-glutamine → anthranilate + L-glutamate + proton + Pyruvate in the cytoplasm. anthranilate synthase (EC 4.1.3.27), encoded by FC26_RS04040 and FC26_RS04045. MetaNetX MNXR32743.
- anthranilate + 5-Phospho-alpha-D-ribose 1-diphosphate → Diphosphate + N-(5-Phospho-D-ribosyl)anthranilate in the cytoplasm. anthranilate phosphoribosyltransferase (EC 2.4.2.18), encoded by FC26_RS04035. MetaNetX MNXR68365.
- N-(5-Phospho-D-ribosyl)anthranilate ⇌ 1-(2-Carboxyphenylamino)-1-deoxy-D-ribulose 5-phosphate in the cytoplasm. phosphoribosylanthranilate isomerase (EC 5.3.1.24), encoded by FC26_RS04025 or FC26_RS09915. MetaNetX MNXR4422.
- 1-(2-Carboxyphenylamino)-1-deoxy-D-ribulose 5-phosphate + proton → C-(3-Indolyl)-glycerol 3-phosphate + Carbon dioxide + Water in the cytoplasm. indole-3-glycerol-phosphate synthase (EC 4.1.1.48), encoded by FC26_RS04030. MetaNetX MNXR3091.
- C-(3-Indolyl)-glycerol 3-phosphate + L-serine → Glyceraldehyde 3-phosphate + Water + L-tryptophan in the cytoplasm. tryptophan synthase (indoleglycerol phosphate) (EC 4.2.1.20), encoded by FC26_RS04020 and FC26_RS04015. MetaNetX MNXR7565.
- C-(3-Indolyl)-glycerol 3-phosphate ⇌ Glyceraldehyde 3-phosphate + Indole in the cytoplasm. (1S,2R)-1-C-(indol-3-yl)glycerol 3-phosphate (EC 4.2.1.20), encoded by FC26_RS04020 and FC26_RS04015. MetaNetX MNXR9546.
- Indole + L-serine → Water + L-tryptophan in the cytoplasm. tryptophan synthase (indole) (EC 4.2.1.122, 4.2.1.20), encoded by FC26_RS04020 and FC26_RS04015.
- chorismate + Ammonium → anthranilate + Water + proton + Pyruvate in the cytoplasm. anthranilate synthase 2 (EC 4.1.3.27), encoded by FC26_RS04045 and FC26_RS04040. MetaNetX MNXR81688.

Genes: FC26_RS04035, FC26_RS04040, FC26_RS04045, FC26_RS04030, FC26_RS04025, FC26_RS09915, FC26_RS04020, FC26_RS04015